One subsystem of EMBL GEMs Cellulomonas bogoriensis 69B4 DSM 16987, a genome-scale metabolic model of Cellulomonas bogoriensis 69B4 DSM 16987: 10 reactions and 4 genes.
The model file names no subsystems; reactions are grouped by the subsystem or pathway that their identifiers have in BiGG, VMH, KEGG or MetaCyc, so a group may be only a fragment of its pathway.

1. Murein D,D-carboxypeptidase (murein5p3p) (periplasm), EC 3.4.16.4
   H2O + Two linked disacharide pentapeptide and tripeptide murein units (uncrosslinked, middle of chain) -> D-Alanine + Two linked disacharide tetrapeptide and tripeptide murein units (uncrosslinked, middle of chain)  (periplasm)
   Genes: WP_052105559.1

2. Murein polymerizing transglycosylase
   2 Undecaprenyl-diphospho-N-acetylmuramoyl-(N-acetylglucosamine)-L-ala-D-glu-meso-2,6-diaminopimeloyl-D-ala-D-ala [cytosol] -> 2 H+ [cytosol] + 2 Undecaprenyl diphosphate [cytosol] + Two linked disacharide pentapeptide murein units (uncrosslinked, middle of chain) [periplasm]
   Genes: WP_052105451.1 or WP_052105532.1

3. Murein crosslinking transpeptidase 1A:(A2pm->D-ala) (periplasm)
   Two linked disacharide pentapeptide murein units (uncrosslinked, middle of chain) -> D-Alanine + Two disacharide linked murein units, pentapeptide crosslinked tetrapeptide (A2pm->D-ala) (middle of chain)  (periplasm)
   Genes: WP_035058428.1

4. Murein D,D-carboxypeptidase (murein5px4p) (periplasm), EC 3.4.16.4
   H2O + Two disacharide linked murein units, pentapeptide crosslinked tetrapeptide (A2pm->D-ala) (middle of chain) -> D-Alanine + Two disacharide linked murein units, tetrapeptide corsslinked tetrapeptide (A2pm->D-ala) (middle of chain)  (periplasm)
   Genes: WP_052105559.1

5. Murein crosslinking transpeptidase 1B:(A2pm->A2pm) (periplasm)
   Two linked disacharide pentapeptide murein units (uncrosslinked, middle of chain) -> D-Alanyl-D-alanine + Two disacharide linked murein units, pentapeptide corsslinked tripeptide (A2pm->A2pm) (middle of chain)  (periplasm)
   Genes: WP_035058428.1

6. Murein D,D-carboxypeptidase (murein5p5p) (periplasm), EC 3.4.16.4
   H2O + Two linked disacharide pentapeptide murein units (uncrosslinked, middle of chain) -> D-Alanine + Two linked disacharide pentapeptide and tetrapeptide murein units (uncrosslinked, middle of chain)  (periplasm)
   Genes: WP_052105559.1

7. Murein D,D-carboxypeptidase (murein5p4p) (periplasm), EC 3.4.16.4
   H2O + Two linked disacharide pentapeptide and tetrapeptide murein units (uncrosslinked, middle of chain) -> D-Alanine + Two linked disacharide tetrapeptide murein units (uncrosslinked, middle of chain)  (periplasm)
   Genes: WP_052105559.1

8. Murein polymerizing transglycosylase 2 (three linked units)
   Undecaprenyl-diphospho-N-acetylmuramoyl-(N-acetylglucosamine)-L-ala-D-glu-meso-2,6-diaminopimeloyl-D-ala-D-ala [cytosol] + Two linked disacharide pentapeptide murein units (uncrosslinked, middle of chain) [periplasm] -> H+ [cytosol] + Undecaprenyl diphosphate [cytosol] + Three linked disacharide pentapeptide murein units (uncrosslinked, middle of chain) [periplasm]

9. Murein crosslinking transpeptidase 1A:(A2pm->D-ala) (periplasm)
   Three linked disacharide pentapeptide murein units (uncrosslinked, middle of chain) -> 2 D-Alanine + Three disacharide linked murein units (pentapeptide crosslinked tetrapeptide (A2pm->D-ala) tetrapeptide corsslinked tetrapeptide (A2pm->D-ala)) (middle of chain)  (periplasm)
   Genes: WP_035058428.1

10. Murein D,D-carboxypeptidase (murein5px4px4p) (periplasm), EC 3.4.16.4
   H2O + Three disacharide linked murein units (pentapeptide crosslinked tetrapeptide (A2pm->D-ala) tetrapeptide corsslinked tetrapeptide (A2pm->D-ala)) (middle of chain) -> D-Alanine + Three disacharide linked murein units (tetrapeptide crosslinked tetrapeptide (A2pm->D-ala) & tetrapeptide corsslinked tetrapeptide (A2pm->D-ala)) (middle of chain)  (periplasm)
   Genes: WP_052105559.1

Subsystem: Murein Biosynthesis